Exchange and demand reactions in Streptomyces sparsogenes ATCC 25498
Subsystem of EMBL GEMs Streptomyces sparsogenes ATCC 25498, a genome-scale metabolic model of Streptomyces sparsogenes ATCC 25498. It holds 213 reactions.

Boundary reactions, extracellular space, both ways: D-Glucose; H2O; 2-Dehydro-D-gluconate; H+; 2 Hydroxymethyl phenol; 2-Phosphoglycolate; 3,4-Dihydroxybenzoate; L-Leucine; 3 Hydroxyphenylacetic acid; 3-Methylbutanoic acid; 3-Oxoadipate; 4-Hydroxybenzaldehyde; 4-Hydroxybenzoate; Chloride; L-alanine-D-glutamate-meso-2,6-diaminoheptanedioate-D-alanine; 5-Methylthio-D-ribose; Dextrin; Starch; L-Arabinose; L Arabinitol; 4-Aminobutanoate; Acetoacetate; Acetaldehyde; Acetate; Choline; N-Acetylneuraminate; Phosphate; R Acetoin; Acetyl-cystine-bimane; Adenosine; Inosine; Ammonium; Adenine; Acetamide; Agmatine; 2-Oxoglutarate; L-Malate; D-Alanyl-D-alanine; L-Asparagine; D-Alanine; L-Glutamine; L-Threonine; L-Arginine; AMP; Cys-Gly; Maltose; N-Acetyl-D-glucosamine(anhydrous)N-Acetylmuramic acid; D Arabinose; Fe3+; Arbutin; L-Lysine; Ornithine; L-Aspartate; Arsenite; Arsenate; Potassium; L-Proline; Beta-Alanine; Cellobiose; Methanol; Alpha Methyl D glucoside; Beta Methylglucoside; Bimane; Butanesulfonate; Butyrate (n-C4:0); Benzaldehyde; Benzoate; Calcium; 1,5-Diaminopentane; Cellulose (n=4 repeating units); Citrate; Magnesium; Mn2+; Co2+; Zinc; Succinate; Formate; Oxalate; CMP; CO2; Core oligosaccharide lipid A; L-Carnitine; Cytosine; Cu2+; Cu+; Cyanate; O2; L-Glutamate; Diacetyl; Deoxyadenosine; DAMP; Decanoate (n-C10:0); DCMP; Deoxycytidine; DGMP; Deoxyguanosine; Dihydroxyacetone; Deoxyribose; DTMP; Celluose (n=500 repeating units, beta-1,4 glc); D-Galacturonate; Ethanolamine; Ethanesulfonate; Ethanol; H2; Fe2+; Enterochelin; D-Fructose; Fumarate; Sn-Glycero-3-phosphocholine; Sn-Glycero-3-phospho-1-inositol; Glycerophosphoserine; D-Galactose; L-Galactonate; Galactitol; Reduced glutathione; D-Gluconate; D Gluconate; D-Glucarate; D-Glucuronate; Beta-1,3/1,4-glucan (Barley, n=1500, Glc beta1->3,4 Glc); Beta-1,3/1,4-glucan (Barley, n=6, Glc beta1->3,4 Glc); Beta-1,3/1,4-glucan (Barley, n=4, Glc beta1->3,4 Glc); Glycerol 3-phosphate; D-Glyceraldehyde; Glycine betaine; Glycerol; GMP; Guanosine; Guanine; Hydrogen sulfide; 3-hydroxycinnamic acid; Protoheme; Hexanesulfonate; L-Histidine; 4-Hydroxyphenylacetate; Hydroquinone; Hypoxanthine; Taurine; Isobutyrate; Isocitrate; L-Isoleucine; IMP; Myo-Inositol; Isethionic acid; KDO(2)-lipid IV(A); Alpha L Arabinan; Lactose; L-Lactate; Laminaribiose.
Boundary reactions, extracellular space, both ways: Laminarin (n=30 repeat units, beta -1,3 glc); Maltoheptaose; Two linked disacharide pentapeptide murein units (uncrosslinked, middle of chain); Two disacharide linked murein units, pentapeptide crosslinked tetrapeptide (A2pm->D-ala) (middle of chain); Two disacharide linked murein units, pentapeptide corsslinked tripeptide (A2pm->A2pm) (middle of chain); Three linked disacharide pentapeptide murein units (uncrosslinked, middle of chain); Three disacharide linked murein units (pentapeptide crosslinked tetrapeptide (A2pm->D-ala) tetrapeptide corsslinked tetrapeptide (A2pm->D-ala)) (middle of chain); Two disacharide linked murein units, tetrapeptide corsslinked tetrapeptide (A2pm->D-ala) (middle of chain); Three disacharide linked murein units (tetrapeptide crosslinked tetrapeptide (A2pm->D-ala) & tetrapeptide corsslinked tetrapeptide (A2pm->D-ala)) (middle of chain); Two linked disacharide pentapeptide and tetrapeptide murein units (uncrosslinked, middle of chain); Two linked disacharide tetrapeptide murein units (uncrosslinked, middle of chain); Two linked disacharide tetrapeptide and tripeptide murein units (uncrosslinked, middle of chain); Two linked disacharide pentapeptide and tripeptide murein units (uncrosslinked, middle of chain); Melibiose; L-Methionine; S-Methyl-L-methionine; Undecaprenyl-diphospho-N-acetylmuramoyl-(N-acetylglucosamine)-L-ala-D-glu-meso-2,6-diaminopimeloyl-D-ala-D-ala; Undecaprenyl diphosphate; Methanesulfonate; Nitrite; UMP; Nitrate; Nitric oxide; Undecaprenyl diphosphate galactose-rhamnose-mannose-abequose-acetyl; Octanoate (n-C8:0); Phenylacetic acid; Phthiocerol dimycocerosate A (Mtb); (R)-Pantothenate; Propionate (n-C3:0); Phosphonate; L-Prolinylglycine; Psicoselysine; Putrescine; Pyruvate; Sulfate; L-Valine; Raffinose; Spermidine; Urea; D-Ribose; L-Rhamnose; Salmochelin-S4; Salicin; D-Sorbitol; Shikimate; Sucrose; Sulfoacetate; D-tartrate; Toluene; Trehalose; Uracil; Xanthosine 5'-phosphate; Xanthosine; Xylan (12 backbone units, 3 glcur side chain); Xylan (4 backbone units, 1 glcur side chain); Xylan (8 backbone units, 2 glcur side chain); Xylotriose; D-Xylose; Xylobiose.
Boundary reactions, cytosol, leaves the system: 2-Octaprenyl-6-hydroxyphenol; 4-Hydroxy-benzyl alcohol; 5'-deoxyribose; Siroheme.